IMP biosynthesis via de novo pathway in Constantimarinum furrinae

Class: Purine metabolism. Proteins placed by automatic annotation (unreviewed entries).

Sub-pathway: IMP from 5-formamido-1-(5-phospho-D-ribosyl)imidazole-4-carboxamide
Step 1 of 1: IMP cyclohydrolase (EC 3.5.4.10); phosphoribosylaminoimidazolecarboxamide formyltransferase (EC 2.1.2.3). Genes: purH (ALE3EI_0503, A0A7G8PRW8)
  IMP + H2O = 5-formamido-1-(5-phospho-D-ribosyl)imidazole-4-carboxamide [RHEA:18445]
  (6R)-10-formyltetrahydrofolate + 5-amino-1-(5-phospho-beta-D-ribosyl)imidazole-4-carboxamide = 5-formamido-1-(5-phospho-D-ribosyl)imidazole-4-carboxamide + (6S)-5,6,7,8-tetrahydrofolate [RHEA:22192]

Sub-pathway: N(1)-(5-phospho-D-ribosyl)glycinamide from 5-phospho-alpha-D-ribose 1-diphosphate
Step 2 of 2: phosphoribosylamine--glycine ligase (EC 6.3.4.13). Genes: purD (ALE3EI_0894, A0A7G8PT03)
  5-phospho-beta-D-ribosylamine + glycine + ATP = N(1)-(5-phospho-beta-D-ribosyl)glycinamide + ADP + phosphate + H(+) [RHEA:17453]

Sub-pathway: N(2)-formyl-N(1)-(5-phospho-D-ribosyl)glycinamide from N(1)-(5-phospho-D-ribosyl)glycinamide (10-formyl THF route)
Step 1 of 1: phosphoribosylglycinamide formyltransferase 1 (EC 2.1.2.2). Genes: purN (ALE3EI_1000, A0A7G8PTA7)
  N(1)-(5-phospho-beta-D-ribosyl)glycinamide + (6R)-10-formyltetrahydrofolate = N(2)-formyl-N(1)-(5-phospho-beta-D-ribosyl)glycinamide + (6S)-5,6,7,8-tetrahydrofolate + H(+) [RHEA:15053]

Sub-pathway: N(2)-formyl-N(1)-(5-phospho-D-ribosyl)glycinamide from N(1)-(5-phospho-D-ribosyl)glycinamide (formate route)
Step 1 of 1: phosphoribosylglycinamide formyltransferase 2 (EC 6.3.1.21). Genes: purT (ALE3EI_0314, A0A7G8PRD5)
  N(1)-(5-phospho-beta-D-ribosyl)glycinamide + formate + ATP = N(2)-formyl-N(1)-(5-phospho-beta-D-ribosyl)glycinamide + ADP + phosphate + H(+) [RHEA:24829]

Sub-pathway: 5-amino-1-(5-phospho-D-ribosyl)imidazole from N(2)-formyl-N(1)-(5-phospho-D-ribosyl)glycinamide
Step 1 of 2: phosphoribosylformylglycinamidine synthase (EC 6.3.5.3). Genes: purL (ALE3EI_1945, A0A7G8PVX6)
  N(2)-formyl-N(1)-(5-phospho-beta-D-ribosyl)glycinamide + L-glutamine + ATP + H2O = 2-formamido-N(1)-(5-O-phospho-beta-D-ribosyl)acetamidine + L-glutamate + ADP + phosphate + H(+) [RHEA:17129]
Step 2 of 2: phosphoribosylformylglycinamidine cyclo-ligase (EC 6.3.3.1). Genes: ALE3EI_0203 (A0A7G8PR27)
  2-formamido-N(1)-(5-O-phospho-beta-D-ribosyl)acetamidine + ATP = 5-amino-1-(5-phospho-beta-D-ribosyl)imidazole + ADP + phosphate + H(+) [RHEA:23032]

Sub-pathway: 5-amino-1-(5-phospho-D-ribosyl)imidazole-4-carboxylate from 5-amino-1-(5-phospho-D-ribosyl)imidazole (N5-CAIR route)
Step 1 of 2: 5-(carboxyamino)imidazole ribonucleotide synthase (EC 6.3.4.18). Genes: purK (ALE3EI_1451, A0A7G8PUJ5)
  5-amino-1-(5-phospho-beta-D-ribosyl)imidazole + hydrogencarbonate + ATP = 5-carboxyamino-1-(5-phospho-D-ribosyl)imidazole + ADP + phosphate + 2 H(+) [RHEA:19317]
Step 2 of 2: 5-(carboxyamino)imidazole ribonucleotide mutase (EC 5.4.99.18). Genes: purE (ALE3EI_1450, A0A7G8PUJ4)
  5-carboxyamino-1-(5-phospho-D-ribosyl)imidazole + H(+) = 5-amino-1-(5-phospho-D-ribosyl)imidazole-4-carboxylate [RHEA:13193]

Sub-pathway: 5-amino-1-(5-phospho-D-ribosyl)imidazole-4-carboxamide from 5-amino-1-(5-phospho-D-ribosyl)imidazole-4-carboxylate
Step 1 of 2: phosphoribosylaminoimidazolesuccinocarboxamide synthase (EC 6.3.2.6). Genes: purC (ALE3EI_2385, A0A7G8PX57)
  5-amino-1-(5-phospho-D-ribosyl)imidazole-4-carboxylate + L-aspartate + ATP = (2S)-2-[5-amino-1-(5-phospho-beta-D-ribosyl)imidazole-4-carboxamido]succinate + ADP + phosphate + 2 H(+) [RHEA:22628]
Step 2 of 2: adenylosuccinate lyase (EC 4.3.2.2). Genes: ALE3EI_1987 (A0A7G8PW18)
  (2S)-2-[5-amino-1-(5-phospho-beta-D-ribosyl)imidazole-4-carboxamido]succinate = 5-amino-1-(5-phospho-beta-D-ribosyl)imidazole-4-carboxamide + fumarate [RHEA:23920]
  N(6)-(1,2-dicarboxyethyl)-AMP = fumarate + AMP [RHEA:16853]
